alpha-Linolenic acid metabolism - Sphingomonas melonis
KEGG pathway smy00592
Organism: Sphingomonas melonis (Prokaryotes > Bacteria > Alphaproteobacteria > Sphingomonas)
The steps and any description are KEGG's general ones. This genome's genes are matched to them by orthology.
Class: Metabolism > Lipid metabolism

Reactions
  3-Oxo-OPC8-CoA => OPC6-CoA. OPC6-CoA + Acetyl-CoA <=> CoA + 3-Oxo-OPC8-CoA (R07891, EC 2.3.1.16). Catalysed by acetyl-CoA acyltransferase: BJP26_07840.
  3-Oxo-OPC6-CoA => OPC4-CoA. OPC4-CoA + Acetyl-CoA <=> CoA + 3-Oxo-OPC6-CoA (R07895, EC 2.3.1.16). Catalysed by acetyl-CoA acyltransferase: BJP26_07840.
  3-Oxo-OPC4-CoA => (+)-7-Isojasmonic acid CoA. (+)-7-Isojasmonic acid CoA + Acetyl-CoA <=> CoA + 3-Oxo-OPC4-CoA (R07899, EC 2.3.1.16). Catalysed by acetyl-CoA acyltransferase: BJP26_07840.
